Propanoate metabolism in Leptotrichia massiliensis
Subsystem of 1852388.3 (emmamglass/ProbioticsAndWomensHealth), a genome-scale metabolic model of Leptotrichia massiliensis. It holds 6 reactions and 8 genes.
The model file names no subsystems; reactions are grouped by the subsystem or pathway that their identifiers have in BiGG, VMH, KEGG or MetaCyc, so a group may be only a fragment of its pathway.
The model names genes by KEGG entries, such as lhg:JMUB5056_1918. These are probably homologs, not this organism's own genes.

reaction | equation | compartment | EC | gene rule | PMID
rxn35425_c: 2-Oxobutanoate formate lyase | 2-Oxobutyrate + CoA <=> Propionyl-CoA + Formate | cytosol | 2.3.1.-, 2.3.1.54 | lhg:JMUB5056_1918 or lba:Lebu_1948 | -
rxn28107_c: PTAALT-RXN | Phosphate + Propionyl-CoA <=> Propionyl phosphate + CoA | cytosol | 2.3.1.-, 2.3.1.222, 2.3.1.8 | rtg:NCTC13098_06494 or lhf:JCM16775_0237 or lhf:JCM16775_2443 | -
rxn28091_c: ATP:propanoate phosphotransferase | Propionate + ATP <=> ADP + Propionyl phosphate | cytosol | 2.7.2.1, 2.7.2.15 | lhf:JCM16775_0238 | -
rxn01710_c: Propane-1,3-diol:NAD+ 1-oxidoreductase | Propanal + NADH + H+ <=> Optal + NAD | cytosol | 1.1.1.1, 1.1.1.202 | lhf:JCM16775_2439 | -
rxn01615_c: Propane-1,2-diol:NAD+ oxidoreductase | 1,2-Propanediol + NAD <=> NADH + H+ + L-Lactaldehyde | cytosol | 1.1.1.77 | lhg:JMUB5056_1781 | -
rxn00990_c: Acetoacetyl-CoA:acetate CoA-transferase | Acetate + Acetoacetyl-CoA <=> Acetyl-CoA + Acetoacetate | cytosol | 2.8.3.-, 2.8.3.8 | - | -

Genes: lhg:JMUB5056_1918, lba:Lebu_1948, rtg:NCTC13098_06494, lhf:JCM16775_0237, lhf:JCM16775_2443, lhf:JCM16775_0238, lhf:JCM16775_2439, lhg:JMUB5056_1781